Organism: Candidatus Thiodictyon syntrophicum. Proteins placed by automatic annotation (unreviewed entries).

Member. Genes: THSYN_06190 (A0A2K8U4S2)
  C-terminal L-cysteinyl-[HypE protein] + carbamoyl phosphate + ATP + H2O = C-terminal S-carboxamide-L-cysteinyl-[HypE protein] + AMP + phosphate + diphosphate + H(+) [RHEA:55636]

Pathway: [NiFe] hydrogenase maturation (protein modification) in Candidatus Thiodictyon syntrophicum.
